One subsystem of HOMOLOGY (hanpo-GEM), a genome-scale metabolic model of Ogataea polymorpha: 17 reactions and 13 genes.

reaction | equation | compartment | EC | gene rule | PMID
acetyl-CoA C-acetyltransferase | 2 acetyl-CoA ⇌ acetoacetyl-CoA + coenzyme A | cytoplasm | 2.3.1.9 | Hanpo2_16634 | -
acetyl-CoA C-acetyltransferase | 2 acetyl-CoA ⇌ acetoacetyl-CoA + coenzyme A | mitochondrion | 2.3.1.9 | Hanpo2_16634 | -
aldehyde dehydrogenase (acetylaldehyde, NAD) | acetaldehyde + H2O + NAD → acetate + 2 H+ + NADH | mitochondrion | 1.2.1.5 | Hanpo2_16764 or Hanpo2_50694 or Hanpo2_92047 or Hanpo2_92307 or Hanpo2_94101 | -
aldehyde dehydrogenase (acetylaldehyde, NADP) | acetaldehyde + H2O + NADP(+) → acetate + 2 H+ + NADPH | mitochondrion | 1.2.1.5 | Hanpo2_16764 or Hanpo2_50694 or Hanpo2_92047 or Hanpo2_92307 or Hanpo2_94101 or Hanpo2_16764 or Hanpo2_50694 or Hanpo2_92047 or Hanpo2_92307 or Hanpo2_94101 | -
aldehyde dehydrogenase (indole-3-acetaldehyde, NAD) | H2O + indol-3-ylacetaldehyde + NAD → 2 H+ + indole-3-acetate + NADH | mitochondrion | 1.2.1.5 | Hanpo2_16764 or Hanpo2_50694 or Hanpo2_92047 or Hanpo2_92307 or Hanpo2_94101 | -
aldehyde dehydrogenase (indole-3-acetaldehyde, NADP) | H2O + indol-3-ylacetaldehyde + NADP(+) → 2 H+ + indole-3-acetate + NADPH | mitochondrion | 1.2.1.5 | Hanpo2_16764 or Hanpo2_50694 or Hanpo2_92047 or Hanpo2_92307 or Hanpo2_94101 or Hanpo2_16764 or Hanpo2_50694 or Hanpo2_92047 or Hanpo2_92307 or Hanpo2_94101 | -
Aminobutyraldehyde dehydrogenase | 4-aminobutanal + H2O + NAD → gamma-aminobutyrate + 2 H+ + NADH | mitochondrion | 1.2.1.5 | Hanpo2_16764 or Hanpo2_50694 or Hanpo2_92047 or Hanpo2_92307 or Hanpo2_94101 | -
saccharopine dehydrogenase (NADP, L-glutamate forming) | H+ + L-allysine + L-glutamate + NADPH → H2O + L-saccharopine + NADP(+) | cytoplasm | 1.5.1.10 | Hanpo2_77849 | -
saccharopine dehydrogenase (NAD, L-lysine forming) | H2O + L-saccharopine + NAD → 2-oxoglutarate + H+ + L-lysine + NADH | cytoplasm | 1.5.1.7 | Hanpo2_103592 | -
aldehyde dehydrogenase (acetaldehyde, NADP) | acetaldehyde + H2O + NADP(+) → acetate + 2 H+ + NADPH | cytoplasm | 1.2.1.4 | Hanpo2_16764 or Hanpo2_50694 or Hanpo2_92047 or Hanpo2_92307 or Hanpo2_94101 | -
aldehyde dehydrogenase (indole-3-acetaldehyde, NADP) | H2O + indol-3-ylacetaldehyde + NADP(+) → 2 H+ + indole-3-acetate + NADPH | cytoplasm | 1.2.1.4 | Hanpo2_16764 or Hanpo2_50694 or Hanpo2_92047 or Hanpo2_92307 or Hanpo2_94101 | -
succinate-semialdehyde dehydrogenase (NADP) | H2O + NADP(+) + succinic semialdehyde → 2 H+ + NADPH + succinate | cytoplasm | 1.2.1.16 | Hanpo2_16609 or Hanpo2_16656 | -
acetyl-CoA C-acetyltransferase | 2 acetyl-CoA → acetoacetyl-CoA + coenzyme A | cytoplasm | 2.3.1.9 | - | - Closed in the default model.
acetyl-CoA C-acetyltransferase | 2 acetyl-CoA → acetoacetyl-CoA + coenzyme A | mitochondrion | 2.3.1.9 | - | - Closed in the default model.
glycine-cleavage complex (lipoamide) | dihydrolipoamide + NAD → H+ + lipoamide + NADH | mitochondrion | 1.2.4.2, 1.4.4.2, 1.8.1.4, 2.1.2.10, 2.3.1.61 | Hanpo2_17478 and Hanpo2_91309 and Hanpo2_17421 | -
oxoglutarate dehydrogenase (lipoamide) | 2-oxoglutarate + H+ + lipoamide → carbon dioxide + S(8)-succinyldihydrolipoamide | mitochondrion | 1.2.4.2, 1.8.1.4, 2.3.1.61 | Hanpo2_17478 and Hanpo2_91309 and Hanpo2_17421 | -
oxoglutarate dehydrogenase (dihydrolipoamide S-succinyltransferase) | coenzyme A + S(8)-succinyldihydrolipoamide → dihydrolipoamide + succinyl-CoA | mitochondrion | 1.2.4.2, 1.8.1.4, 2.3.1.61 | Hanpo2_17478 and Hanpo2_91309 and Hanpo2_17421 | -

Subsystem: Lysine degradation